L-leucine biosynthesis in Olsenella uli DSM 7084

Class: Amino-acid biosynthesis. Proteins placed by automatic annotation (unreviewed entries).

Sub-pathway: L-leucine from 3-methyl-2-oxobutanoate
Step 2 of 4: 3-isopropylmalate dehydratase (EC 4.2.1.33). Genes: leuD (Olsu_1543, E1QWY9), leuC (Olsu_1544, E1QWZ0)
  (2R,3S)-3-isopropylmalate = (2S)-2-isopropylmalate [RHEA:32287]
Step 3 of 4: 3-isopropylmalate dehydrogenase (EC 1.1.1.85). Genes: leuB (Olsu_1542, E1QWY8)
  (2R,3S)-3-isopropylmalate + NAD(+) = 4-methyl-2-oxopentanoate + CO2 + NADH [RHEA:32271]
Step 4 of 4: branched-chain-amino-acid transaminase (EC 2.6.1.42). Genes: Olsu_1384 (E1QWI4)
  L-isoleucine + 2-oxoglutarate = (S)-3-methyl-2-oxopentanoate + L-glutamate [RHEA:24801]
  L-valine + 2-oxoglutarate = 3-methyl-2-oxobutanoate + L-glutamate [RHEA:24813]
  L-leucine + 2-oxoglutarate = 4-methyl-2-oxopentanoate + L-glutamate [RHEA:18321]
